Vesicle trafficking > post-Golgi trafficking > target membrane fusion > membrane fusion complexes > Qb-type SNARE components > membrin-group component
Petunia axillaris, MapMan bin assignment (PLAZA 5.0)

Identifier: 22.3.5.1.2.2
Parent bin: Vesicle trafficking > post-Golgi trafficking > target membrane fusion > membrane fusion complexes > Qb-type SNARE components

Genes assigned to this bin (1):
- Peaxi162Scf00776g00027
